Methanococcoides methylutens MM1
================================

Carbohydrate-active enzymes of this genome, by CAZy family (locus or protein name [GenBank protein]).
Taxonomy ID: 1434104
Lineage: cellular organisms; Archaea; Methanobacteriati; Methanobacteriota; Stenosarchaea group; Methanomicrobia; Methanosarcinales; Methanosarcinaceae; Methanococcoides; Methanococcoides methylutens
Glycoside Hydrolases (GH) in 5 proteins; GlycosylTransferases (GT) in 18 proteins

GH15
  MCMEM_1380 [AKB85433.1]
  MCMEM_0917 [AKB84970.1]
GH57
  MCMEM_0916 [AKB84969.1]
  MCMEM_0915 [AKB84968.1]
GH133
  MCMEM_0918 [AKB84971.1]
GT2
  MCMEM_0233 [AKB84286.1]
  MCMEM_2112 (fragment) [AKB86165.1]
  MCMEM_2096 [AKB86149.1]
  MCMEM_2018 [AKB86071.1]
  MCMEM_2095 [AKB86148.1]
GT3
  MCMEM_0912 [AKB84965.1]
GT4
  MCMEM_2111 [AKB86164.1]
  MCMEM_2094 [AKB86147.1]
  MCMEM_2092 [AKB86145.1]
  MCMEM_0241 [AKB84294.1]
  MCMEM_2093 [AKB86146.1]
  MCMEM_0914 [AKB84967.1]
  MCMEM_2059 [AKB86112.1]
  MCMEM_2106 [AKB86159.1]
GT66
  MCMEM_2091 [AKB86144.1]
GT81
  MCMEM_1377 [AKB85430.1]
GT116
  MCMEM_2097 (fragment) [AKB86150.1]
GTnc
  MCMEM_0549 [AKB84602.1]